Histidine metabolism in Halanaerobium hydrogeniformans
Subsystem of EMBL GEMs Halanaerobium hydrogeniformans, a genome-scale metabolic model of Halanaerobium hydrogeniformans. It holds 10 reactions and 14 genes.
The model file names no subsystems; reactions are grouped by the subsystem or pathway that their identifiers have in BiGG, VMH, KEGG or MetaCyc, so a group may be only a fragment of its pathway.

- Allantoate + H2O <=> (-)-Ureidoglycolate + Urea in the cytosol. Allantoate amidinohydrolase  reversible (EC 3.5.3.4), encoded by WP_013404900.1.
- 1-(5-Phosphoribosyl)-5-[(5-phosphoribosylamino)methylideneamino]imidazole-4-carboxamide <=> 5-[(5-phospho-1-deoxyribulos-1-ylamino)methylideneamino]-1-(5-phosphoribosyl)imidazole-4-carboxamide in the cytosol. 1-(5-phosphoribosyl)-5-[(5-phosphoribosylamino)methylideneamino)imidazole-4-carboxamide isomerase (EC 5.3.1.16), encoded by WP_013405471.1 or WP_013406737.1.
- L-Glutamine + 5-[(5-phospho-1-deoxyribulos-1-ylamino)methylideneamino]-1-(5-phosphoribosyl)imidazole-4-carboxamide => 5-Amino-1-(5-Phospho-D-ribosyl)imidazole-4-carboxamide + D-erythro-1-(Imidazol-4-yl)glycerol 3-phosphate + L-Glutamate + H+ in the cytosol. Imidazole-glycerol-3-phosphate synthase (EC 4.1.3.-), encoded by WP_013406736.1 and WP_013406738.1.
- D-erythro-1-(Imidazol-4-yl)glycerol 3-phosphate => H2O + 3-(Imidazol-4-yl)-2-oxopropyl phosphate in the cytosol. Imidazoleglycerol-phosphate dehydratase (EC 4.2.1.19), encoded by WP_013406739.1.
- L-Glutamate + 3-(Imidazol-4-yl)-2-oxopropyl phosphate => 2-Oxoglutarate + L-Histidinol phosphate in the cytosol. Histidinol-phosphate transaminase (EC 2.6.1.9), encoded by WP_013406740.1.
- H2O + L-Histidinol phosphate => L-Histidinol + Phosphate in the cytosol. Histidinol-phosphatase (EC 3.1.3.15), encoded by WP_013405464.1 or WP_013406739.1 or WP_013406744.1.
- H2O + L-Histidinol + 2 NAD+ => 3 H+ + L-Histidine + 2 NADH in the cytosol. Histidinol dehydrogenase (EC 1.1.1.23), encoded by WP_013406741.1.
- ATP + Alpha-D-Ribose 5-phosphate <=> AMP + H+ + 5-Phospho-alpha-D-ribose 1-diphosphate in the cytosol. Phosphoribosylpyrophosphate synthetase (EC 2.7.6.1), encoded by WP_013406481.1 or WP_049773862.1.
- ATP + 5-Phospho-alpha-D-ribose 1-diphosphate => Diphosphate + 1-(5-Phosphoribosyl)-ATP in the cytosol. ATP phosphoribosyltransferase (EC 2.4.2.17), encoded by WP_013406742.1.
- H2O + 1-(5-Phosphoribosyl)-ATP => H+ + Diphosphate + 1-(5-Phosphoribosyl)-AMP in the cytosol. Phosphoribosyl-ATP pyrophosphatase (EC 3.6.1.31), encoded by WP_013406735.1.

Genes: WP_013404900.1, WP_013406742.1, WP_013406741.1, WP_013405464.1, WP_013406739.1, WP_013406744.1, WP_013406740.1, WP_013406736.1, WP_013406738.1, WP_013406735.1, WP_013405471.1, WP_013406737.1, WP_013406481.1, WP_049773862.1